Fatty acid biosynthesis in Streptomyces griseoviridis

Class: Lipid metabolism. Proteins placed by automatic annotation (unreviewed entries).

Member: 3-oxoacyl-[acyl-carrier-protein] reductase (EC 1.1.1.100). Genes: fabG (DDJ31_08750, A0A3Q9KZD8)
  a (3R)-hydroxyacyl-[ACP] + NADP(+) = a 3-oxoacyl-[ACP] + NADPH + H(+) [RHEA:17397]
